Pathway: Biosynthesis of siderophore group nonribosomal peptides - Lonsdalea britannica
KEGG pathway lbq01053
Organism: Lonsdalea britannica (Prokaryotes > Bacteria > Enterobacteria > Lonsdalea)
Projected from a reference pathway through KEGG orthologs, so not all of it need apply to this organism.
Class: Metabolism > Metabolism of terpenoids and polyketides

Reactions:
  Chorismate <=> Isochorismate (R01717, EC 5.4.4.2). Catalysed by isochorismate synthase: CKQ53_17105.
  Isochorismate => (2S,3S)-2,3-Dihydro-2,3-dihydroxybenzoate. Isochorismate + H2O <=> (2S,3S)-2,3-Dihydro-2,3-dihydroxybenzoate + Pyruvate (R03037, EC 3.3.2.1). Catalysed by bifunctional isochorismate lyase / aryl carrier protein: CKQ53_17115.
  (2S,3S)-2,3-Dihydro-2,3-dihydroxybenzoate => 2,3-Dihydroxybenzoate. (2S,3S)-2,3-Dihydro-2,3-dihydroxybenzoate + NAD+ <=> 2,3-Dihydroxybenzoate + NADH + H+ (R01505, EC 1.3.1.28). Catalysed by 2,3-dihydro-2,3-dihydroxybenzoate dehydrogenase: CKQ53_17120.
  2,3-Dihydroxybenzoate => Enterochelin. 6 ATP + 3 2,3-Dihydroxybenzoate + 3 L-Serine <=> Enterochelin + 6 AMP + 6 Diphosphate (R07644, EC 6.3.2.14). Catalysed by bifunctional isochorismate lyase / aryl carrier protein: CKQ53_17115; enterobactin synthetase component D / holo-[acyl-carrier protein] synthase: CKQ53_07355; 2,3-dihydroxybenzoate---[aryl-carrier protein] ligase: entE (CKQ53_17110); L-serine---[L-seryl-carrier protein] ligase: CKQ53_12595.
